L-proline biosynthesis in Aliiroseovarius pelagivivens

Class: Amino-acid biosynthesis. Proteins placed by automatic annotation (unreviewed entries).

Sub-pathway: L-glutamate 5-semialdehyde from L-glutamate
Step 1 of 2: glutamate 5-kinase (EC 2.7.2.11). Genes: proB (ALP8811_01313, A0A2R8AJV3)
  L-glutamate + ATP = L-glutamyl 5-phosphate + ADP [RHEA:14877]
Step 2 of 2: glutamate-5-semialdehyde dehydrogenase (EC 1.2.1.41). Genes: proA (ALP8811_01314, A0A2R8AJV6)
  L-glutamate 5-semialdehyde + phosphate + NADP(+) = L-glutamyl 5-phosphate + NADPH + H(+) [RHEA:19541]

Sub-pathway: L-proline from L-glutamate 5-semialdehyde
Step 1 of 1: pyrroline-5-carboxylate reductase (EC 1.5.1.2). Genes: proC_1 (ALP8811_01578, A0A2R8AKM0), proC_2 (ALP8811_02384, A0A2R8ANA9)
  L-proline + NADP(+) = (S)-1-pyrroline-5-carboxylate + NADPH + 2 H(+) [RHEA:14109]
  L-proline + NAD(+) = (S)-1-pyrroline-5-carboxylate + NADH + 2 H(+) [RHEA:14105]
